Organism: Dyella monticola. Proteins placed by automatic annotation (unreviewed entries).

Sub-pathway: phenylpyruvate from prephenate
Step 1 of 1: prephenate dehydratase (EC 4.2.1.51); chorismate mutase (EC 5.4.99.5). Genes: DWU98_05710 (A0A370X6B0)
  prephenate + H(+) = 3-phenylpyruvate + CO2 + H2O [RHEA:21648]
  chorismate = prephenate [RHEA:13897]

Pathway: L-phenylalanine biosynthesis (amino-acid biosynthesis) in Dyella monticola.
